Pathway: Lipoic acid metabolism - Marinobacter nauticus ATCC 49840
KEGG pathway mhc00785
Organism: Marinobacter nauticus ATCC 49840 (Prokaryotes > Bacteria > other Gammaproteobacteria > Marinobacter)
Projected from a reference pathway through KEGG orthologs, so not all of it need apply to this organism.
Class: Metabolism > Metabolism of cofactors and vitamins

Pyruvate oxidation, pyruvate => acetyl-CoA (module M00307, complete in this genome)
1) Pyruvate + Thiamin diphosphate => 2-(alpha-Hydroxyethyl)thiamine diphosphate. Pyruvate + Thiamin diphosphate <=> 2-(alpha-Hydroxyethyl)thiamine diphosphate + CO2 (R00014, EC 1.2.4.1). Catalysed by pyruvate dehydrogenase E1 component: aceE (MARHY3170).
2) 2-(alpha-Hydroxyethyl)thiamine diphosphate + Enzyme N6-(lipoyl)lysine <=> [Dihydrolipoyllysine-residue acetyltransferase] S-acetyldihydrolipoyllysine + Thiamin diphosphate (R03270, EC 1.2.4.1). Catalysed by pyruvate dehydrogenase E1 component: aceE.
3) [Dihydrolipoyllysine-residue acetyltransferase] S-acetyldihydrolipoyllysine => Acetyl-CoA + Enzyme N6-(dihydrolipoyl)lysine. Acetyl-CoA + Enzyme N6-(dihydrolipoyl)lysine <=> CoA + [Dihydrolipoyllysine-residue acetyltransferase] S-acetyldihydrolipoyllysine (R02569, EC 2.3.1.12). Catalysed by pyruvate dehydrogenase E2 component (dihydrolipoyllysine-residue acetyltransferase): aceF (MARHY3169).
Alternative to steps 1-3: Pyruvate => Acetyl-CoA. Pyruvate + CoA + NAD+ <=> Acetyl-CoA + CO2 + NADH + H+ (R00209, EC 1.2.1.104). Catalysed by pyruvate dehydrogenase E1 component: aceE; dihydrolipoyl dehydrogenase: lpd (MARHY2122), MARHY1964, MARHY3382; pyruvate dehydrogenase E2 component (dihydrolipoyllysine-residue acetyltransferase): aceF.
4) Enzyme N6-(dihydrolipoyl)lysine <=> Enzyme N6-(lipoyl)lysine. Enzyme N6-(dihydrolipoyl)lysine + NAD+ <=> Enzyme N6-(lipoyl)lysine + NADH + H+ (R07618, EC 1.8.1.4). Catalysed by dihydrolipoyl dehydrogenase: lpd, MARHY1964, MARHY3382.

Lipoic acid biosynthesis, plants and bacteria, octanoyl-ACP => dihydrolipoyl-E2/H (module M00881, complete in this genome)
1) Octanoyl-[acp] => [Lipoyl-carrier protein E2]-N6-octanoyl-L-lysine. Octanoyl-[acp] + Lipoyl-carrier protein E2 <=> [Lipoyl-carrier protein E2]-N6-octanoyl-L-lysine + Acyl-carrier protein (R12427, EC 2.3.1.181). Catalysed by lipoyl(octanoyl) transferase: lipB (MARHY0838).
2) [Lipoyl-carrier protein E2]-N6-octanoyl-L-lysine => Enzyme N6-(dihydrolipoyl)lysine. [Lipoyl-carrier protein E2]-N6-octanoyl-L-lysine + [Fe-S] cluster scaffold protein carrying a [4Fe-4S]2+ cluster + 2 S-Adenosyl-L-methionine + 2 Reduced [2Fe-2S] ferredoxin + 8 H+ <=> Enzyme N6-(dihydrolipoyl)lysine + [Fe-S] cluster scaffold protein + 2 Hydrogen sulfide + 4 Fe2+ + 2 L-Methionine + 2 5'-Deoxyadenosine + 2 Oxidized [2Fe-2S] ferredoxin (R12423, EC 2.8.1.8). Catalysed by lipoyl synthase: lipA (MARHY0868).
3) From the substrate of step 1: Octanoyl-[acp] => [Glycine cleavage system H]-N6-octanoyl-L-lysine. Octanoyl-[acp] + Glycine cleavage system H <=> [Glycine cleavage system H]-N6-octanoyl-L-lysine + Acyl-carrier protein (R12428, EC 2.3.1.181). Catalysed by lipoyl(octanoyl) transferase: lipB.
4) [Glycine cleavage system H]-N6-octanoyl-L-lysine => Dihydrolipoylprotein. [Glycine cleavage system H]-N6-octanoyl-L-lysine + [Fe-S] cluster scaffold protein carrying a [4Fe-4S]2+ cluster + 2 S-Adenosyl-L-methionine + 2 Reduced [2Fe-2S] ferredoxin + 8 H+ <=> Dihydrolipoylprotein + [Fe-S] cluster scaffold protein + 2 Hydrogen sulfide + 4 Fe2+ + 2 L-Methionine + 2 5'-Deoxyadenosine + 2 Oxidized [2Fe-2S] ferredoxin (R12424, EC 2.8.1.8). Catalysed by lipoyl synthase: lipA.

Further reactions
Dihydrolipoylprotein <=> Lipoylprotein. Dihydrolipoylprotein + NAD+ <=> Lipoylprotein + NADH + H+ (R03815, EC 1.8.1.4). Catalysed by dihydrolipoyl dehydrogenase: lpd, MARHY1964, MARHY3382.
Links Enzyme N6-(dihydrolipoyl)lysine + 2-Methylpropanoyl-CoA and [Dihydrolipoyllysine-residue (2-methylpropanoyl)transferase] S-(2-methylpropanoyl)dihydrolipoyllysine. 2-Methylpropanoyl-CoA + Enzyme N6-(dihydrolipoyl)lysine <=> CoA + [Dihydrolipoyllysine-residue (2-methylpropanoyl)transferase] S-(2-methylpropanoyl)dihydrolipoyllysine (R02662, EC 2.3.1.168). Catalysed by 2-oxoisovalerate dehydrogenase E2 component (dihydrolipoyl transacylase): dbT (MARHY2011).
Links Enzyme N6-(dihydrolipoyl)lysine + (S)-2-Methylbutanoyl-CoA and [Dihydrolipoyllysine-residue (2-methylpropanoyl)transferase] S-(2-methylbutanoyl)dihydrolipoyllysine. (S)-2-Methylbutanoyl-CoA + Enzyme N6-(dihydrolipoyl)lysine <=> CoA + [Dihydrolipoyllysine-residue (2-methylpropanoyl)transferase] S-(2-methylbutanoyl)dihydrolipoyllysine (R03174, EC 2.3.1.168). Catalysed by 2-oxoisovalerate dehydrogenase E2 component (dihydrolipoyl transacylase): dbT.
Links Enzyme N6-(dihydrolipoyl)lysine + 3-Methylbutanoyl-CoA and [Dihydrolipoyllysine-residue (2-methylpropanoyl)transferase] S-(3-methylbutanoyl)dihydrolipoyllysine. 3-Methylbutanoyl-CoA + Enzyme N6-(dihydrolipoyl)lysine <=> CoA + [Dihydrolipoyllysine-residue (2-methylpropanoyl)transferase] S-(3-methylbutanoyl)dihydrolipoyllysine (R04097, EC 2.3.1.168). Catalysed by 2-oxoisovalerate dehydrogenase E2 component (dihydrolipoyl transacylase): dbT.
2-Oxoglutarate + Thiamin diphosphate => 3-Carboxy-1-hydroxypropyl-ThPP. 2-Oxoglutarate + Thiamin diphosphate <=> 3-Carboxy-1-hydroxypropyl-ThPP + CO2 (R00621, EC 1.2.4.2). Catalysed by 2-oxoglutarate dehydrogenase E1 component: sucA (MARHY2124).
3-Carboxy-1-hydroxypropyl-ThPP + Enzyme N6-(lipoyl)lysine <=> [Dihydrolipoyllysine-residue succinyltransferase] S-succinyldihydrolipoyllysine + Thiamin diphosphate (R03316, EC 1.2.4.2). Catalysed by 2-oxoglutarate dehydrogenase E1 component: sucA.
Links Thiamin diphosphate + 3-Methyl-2-oxobutanoic acid and 2-Methyl-1-hydroxypropyl-ThPP. 3-Methyl-2-oxobutanoic acid + Thiamin diphosphate <=> 2-Methyl-1-hydroxypropyl-ThPP + CO2 (R07599, EC 1.2.4.4). Catalysed by 2-oxoisovalerate dehydrogenase E1 component subunit alpha: bckdhA (MARHY2009); 2-oxoisovalerate dehydrogenase E1 component subunit beta: bkdA2 (MARHY2010).
Links 2-Methyl-1-hydroxypropyl-ThPP + Enzyme N6-(lipoyl)lysine and Thiamin diphosphate + [Dihydrolipoyllysine-residue (2-methylpropanoyl)transferase] S-(2-methylpropanoyl)dihydrolipoyllysine. 2-Methyl-1-hydroxypropyl-ThPP + Enzyme N6-(lipoyl)lysine <=> [Dihydrolipoyllysine-residue (2-methylpropanoyl)transferase] S-(2-methylpropanoyl)dihydrolipoyllysine + Thiamin diphosphate (R07600, EC 1.2.4.4). Catalysed by 2-oxoisovalerate dehydrogenase E1 component subunit alpha: bckdhA; 2-oxoisovalerate dehydrogenase E1 component subunit beta: bkdA2.
Links Thiamin diphosphate + 4-Methyl-2-oxopentanoate and 3-Methyl-1-hydroxybutyl-ThPP. 4-Methyl-2-oxopentanoate + Thiamin diphosphate <=> 3-Methyl-1-hydroxybutyl-ThPP + CO2 (R07601, EC 1.2.4.4). Catalysed by 2-oxoisovalerate dehydrogenase E1 component subunit alpha: bckdhA; 2-oxoisovalerate dehydrogenase E1 component subunit beta: bkdA2.
Links 3-Methyl-1-hydroxybutyl-ThPP + Enzyme N6-(lipoyl)lysine and Thiamin diphosphate + [Dihydrolipoyllysine-residue (2-methylpropanoyl)transferase] S-(3-methylbutanoyl)dihydrolipoyllysine. 3-Methyl-1-hydroxybutyl-ThPP + Enzyme N6-(lipoyl)lysine <=> [Dihydrolipoyllysine-residue (2-methylpropanoyl)transferase] S-(3-methylbutanoyl)dihydrolipoyllysine + Thiamin diphosphate (R07602, EC 1.2.4.4). Catalysed by 2-oxoisovalerate dehydrogenase E1 component subunit alpha: bckdhA; 2-oxoisovalerate dehydrogenase E1 component subunit beta: bkdA2.
Links Thiamin diphosphate + (S)-3-Methyl-2-oxopentanoic acid and 2-Methyl-1-hydroxybutyl-ThPP. (S)-3-Methyl-2-oxopentanoic acid + Thiamin diphosphate <=> 2-Methyl-1-hydroxybutyl-ThPP + CO2 (R07603, EC 1.2.4.4). Catalysed by 2-oxoisovalerate dehydrogenase E1 component subunit alpha: bckdhA; 2-oxoisovalerate dehydrogenase E1 component subunit beta: bkdA2.
Links 2-Methyl-1-hydroxybutyl-ThPP + Enzyme N6-(lipoyl)lysine and Thiamin diphosphate + [Dihydrolipoyllysine-residue (2-methylpropanoyl)transferase] S-(2-methylbutanoyl)dihydrolipoyllysine. 2-Methyl-1-hydroxybutyl-ThPP + Enzyme N6-(lipoyl)lysine <=> [Dihydrolipoyllysine-residue (2-methylpropanoyl)transferase] S-(2-methylbutanoyl)dihydrolipoyllysine + Thiamin diphosphate (R07604, EC 1.2.4.4). Catalysed by 2-oxoisovalerate dehydrogenase E1 component subunit alpha: bckdhA; 2-oxoisovalerate dehydrogenase E1 component subunit beta: bkdA2.
[Dihydrolipoyllysine-residue succinyltransferase] S-glutaryldihydrolipoyllysine => Enzyme N6-(dihydrolipoyl)lysine + Glutaryl-CoA. Glutaryl-CoA + Enzyme N6-(dihydrolipoyl)lysine <=> CoA + [Dihydrolipoyllysine-residue succinyltransferase] S-glutaryldihydrolipoyllysine (R02571, EC 2.3.1.61). Catalysed by 2-oxoglutarate dehydrogenase E2 component (dihydrolipoamide succinyltransferase): sucB (MARHY2123).
[Dihydrolipoyllysine-residue succinyltransferase] S-succinyldihydrolipoyllysine => Succinyl-CoA + Enzyme N6-(dihydrolipoyl)lysine. Succinyl-CoA + Enzyme N6-(dihydrolipoyl)lysine <=> CoA + [Dihydrolipoyllysine-residue succinyltransferase] S-succinyldihydrolipoyllysine (R02570, EC 2.3.1.61). Catalysed by 2-oxoglutarate dehydrogenase E2 component (dihydrolipoamide succinyltransferase): sucB.

Other genes on the map
gcvH (MARHY0681): glycine cleavage complex protein H, carrier of aminomethyl moiety via covalently bound lipoyl cofactor [K02437]

Modules complete in this genome
Pyruvate oxidation, pyruvate => acetyl-CoA (M00307)
Lipoic acid biosynthesis, plants and bacteria, octanoyl-ACP => dihydrolipoyl-E2/H (M00881)
